DNA replication in Liquorilactobacillus ghanensis DSM 18630

Class: Genetic information processing. Proteins placed by automatic annotation (unreviewed entries).

Member: ribonucleoside-diphosphate reductase (EC 1.17.4.1). Genes: FC89_GL000759 (A0A0R1VL98), FC89_GL000758 (A0A0R1VMN6)
  a 2'-deoxyribonucleoside 5'-diphosphate + [thioredoxin]-disulfide + H2O = a ribonucleoside 5'-diphosphate + [thioredoxin]-dithiol [RHEA:23252]
